Pathway: Nitrogen metabolism - Massilia antarctica
KEGG pathway manc00910
Organism: Massilia antarctica (Prokaryotes > Bacteria > Betaproteobacteria > Massilia)
Derived from the reference map by orthology, which does not show that the pathway is active here.
Class: Metabolism > Energy metabolism

Denitrification, nitrate => nitrogen (module M00529, complete in this genome):
Step 1: Nitrate <=> Nitrite. Nitrite + Acceptor + H2O <=> Nitrate + Reduced acceptor (R00798, EC 1.7.99.-). Catalysed by nitrate reductase / nitrite oxidoreductase, alpha subunit: IV454_25275; nitrate reductase / nitrite oxidoreductase, beta subunit: narH (IV454_25270); assimilatory nitrate reductase catalytic subunit: IV454_27615; nitrate reductase gamma subunit: narI (IV454_25260).
Step 2: Nitrite => Nitric oxide. Nitric oxide + H2O + Ferricytochrome c <=> Nitrite + Ferrocytochrome c + H+ (R00783, EC 1.7.2.1). Catalysed by nitrite reductase (NO-forming): nirK (IV454_25355). Alternatively: Nitric oxide + H2O + Oxidized azurin <=> Nitrite + Reduced azurin + H+ (R00785, EC 1.7.2.1). Catalysed by nitrite reductase (NO-forming): nirK.
Step 3: Nitric oxide => Nitrous oxide. 2 Nitric oxide + 2 Ferrocytochrome c + 2 H+ <=> Nitrous oxide + 2 Ferricytochrome c + H2O (R00294, EC 1.7.2.5). Catalysed by nitric oxide reductase subunit C: IV454_07815; nitric oxide reductase subunit B: IV454_07810, IV454_25340.
Step 4: Nitrous oxide => Nitrogen. Nitrogen + 2 Ferricytochrome c + H2O <=> Nitrous oxide + 2 Ferrocytochrome c + 2 H+ (R02804, EC 1.7.2.4). Catalysed by nitrous-oxide reductase: IV454_19255.

Dissimilatory nitrate reduction, nitrate => ammonia (module M00530, complete in this genome):
Step 1: Nitrate => Nitrite. Reaction R00798 (IV454_25275, narH, IV454_27615, narI), as in step 1 of module M00529. Alternatively: Nitrate + Hydroquinone <=> Nitrite + Quinone + H2O (R09497, EC 1.7.5.1). Catalysed by nitrate reductase / nitrite oxidoreductase, alpha subunit: IV454_25275; nitrate reductase / nitrite oxidoreductase, beta subunit: narH; nitrate reductase gamma subunit: narI.
Step 2: Nitrite => Ammonia. Ammonia + 3 NAD+ + 2 H2O <=> Nitrite + 3 NADH + 3 H+ (R00787, EC 1.7.1.15, 1.7.1.4). Catalysed by nitrite reductase (NADH) large subunit: nirB (IV454_27630); nitrite reductase (NADH) small subunit: nirD (IV454_27625); nitrite reductase [NAD(P)H] large subunit: IV454_27620.

Further reactions:
Nitrite => Ammonia. Ammonia + 3 NADP+ + 2 H2O <=> Nitrite + 3 NADPH + 3 H+ (R00789, EC 1.7.1.4). Catalysed by nitrite reductase [NAD(P)H] large subunit: IV454_27620.
Ammonia => L-Glutamine. ATP + L-Glutamate + Ammonia <=> ADP + Orthophosphate + L-Glutamine (R00253, EC 6.3.1.2). Catalysed by glutamine synthetase: IV454_04640, IV454_28145.
L-Glutamate <=> Ammonia. L-Glutamate + NAD+ + H2O <=> 2-Oxoglutarate + Ammonia + NADH + H+ (R00243, EC 1.4.1.2, 1.4.1.3). Catalysed by glutamate dehydrogenase (NAD(P)+): IV454_07880; glutamate dehydrogenase: IV454_05685.
L-Glutamate <=> Ammonia. L-Glutamate + NADP+ + H2O <=> 2-Oxoglutarate + Ammonia + NADPH + H+ (R00248, EC 1.4.1.13, 1.4.1.3). Catalysed by glutamate dehydrogenase (NAD(P)+): IV454_07880; glutamate synthase (NADPH) large chain: IV454_06995; glutamate synthase (NADPH) small chain: IV454_06990.
L-Glutamine => L-Glutamate. 2 L-Glutamate + NADP+ <=> L-Glutamine + 2-Oxoglutarate + NADPH + H+ (R00114, EC 1.4.1.13). Catalysed by glutamate synthase (NADPH) large chain: IV454_06995; glutamate synthase (NADPH) small chain: IV454_06990.
CO2 => HCO3-. HCO3- + H+ <=> CO2 + H2O (R10092, EC 4.2.1.1). Catalysed by carbonic anhydrase: can (IV454_04665), IV454_25310; carbonic anhydrase: IV454_02820, IV454_04660; carbonic anhydrase: IV454_00155.
2-Nitropropane => Nitrite. Ethylnitronate + Oxygen + Reduced FMN <=> Acetaldehyde + Nitrite + FMN + H2O (R00025, EC 1.13.12.16). Catalysed by nitronate monooxygenase: IV454_08075, IV454_08385, IV454_10865, IV454_17395.

Other genes on the map:
IV454_25320: NarK family nitrate/nitrite MFS transporter [K02575]
IV454_25325: NarK/NasA family nitrate transporter [K02575]
IV454_27635: MFS transporter [K02575]
IV454_02705: ABC transporter substrate-binding protein [K15576]
IV454_27640: ABC transporter substrate-binding protein [K15576]
ntrB (IV454_02700): nitrate ABC transporter permease [K15577]
IV454_02695: ABC transporter ATP-binding protein [K15578; EC 7.3.2.4]

Modules complete in this genome:
Denitrification, nitrate => nitrogen (M00529)
Dissimilatory nitrate reduction, nitrate => ammonia (M00530)
